Steroid degradation in Mycobacterium pseudokansasii
Subsystem of 2341080.3 (emmamglass/ProbioticsAndWomensHealth), a genome-scale metabolic model of Mycobacterium pseudokansasii. It holds 7 reactions and 22 genes.
The model file names no subsystems; reactions are grouped by the subsystem or pathway that their identifiers have in BiGG, VMH, KEGG or MetaCyc, so a group may be only a fragment of its pathway.
The model names genes by KEGG entries, such as hne:HNE_1461. These are probably homologs, not this organism's own genes.

1. 5-androstene-3,17-dione delta5-delta4-isomerase (rxn16802_c), EC 5.3.3.1
   5-Androstene-3,17-dione ⇌ Androstenedione  (cytosol)
   Genes: hne:HNE_1461 or mkn:MKAN_08100 or msa:Mycsm_05758 or mkn:MKAN_11300 or mmi:MMAR_5010

2. Androsta-1,4-Diene-3,17-Dione,Nadh:Oxygen Oxidoreductase (9Alpha-Hydroxylating) (rxn16701_c), EC 1.14.13.142
   1,4-Androstadiene-3,17-dione + NADH + O2 + H+ → 9alpha-Hydroxyandrosta-1,4-diene-3,17-dione + H2O + NAD  (cytosol)
   Genes: mkn:MKAN_24985 or mpa:MAP_2377 or msa:Mycsm_04590 or mkn:MKAN_11805 or mkn:MKAN_12135

3. 3-Hydroxy-9,10-Secoandrosta-1,3,5(10)-Triene-9,17-Dione,Fmnh2:Oxygen Oxidoreductase (rxn16660_c), EC 1.14.14.12
   3-HSA + O2 + FMNH2 → H2O + FMN + 3,4-Dihydroxy-9,10-secoandrosta-1,3,5(10)-triene-9,17-dione  (cytosol)
   Genes: msal:DSM43276_00265 or ssyi:EKG83_18725 or mkn:MKAN_12130 or mkn:MKAN_12115 or mgo:AFA91_20495 or mkn:MKAN_03885

4. 3,4-Dihydroxy-9,10-Secoandrosta-1,3,5(10)-Triene-9,17-Dione:Oxygen 4,5-Oxidoreductase (Decyclizing) (rxn03152_c), EC 1.13.11.25
   3,4-Dihydroxy-9,10-secoandrosta-1,3,5(10)-triene-9,17-dione + O2 → 3-Hydroxy-5,9,17-trioxo-4,5:9,10-disecoandrosta-1(10),2-dien-4-oate + H+  (cytosol)
   Genes: mkn:MKAN_12120

5. 4,5:9,10-Diseco-3-Hydroxy-5,9,17-Trioxoandrosta-1(10),2-Diene-4-Oate Hydrolase ( (2Z,4Z)-2-Hydroxyhexa-2,4-Dienoate-Forming) (rxn16721_c), EC 3.7.1.17
   H2O + 3-Hydroxy-5,9,17-trioxo-4,5:9,10-disecoandrosta-1(10),2-dien-4-oate → 3-[(3aS,4S,7aS)-7a-methyl-1,5-dioxo-octahydro-1H-inden-4-yl]propanoate + (2Z,4Z)-2-hydroxyhexa-2,4-dienoate + H+  (cytosol)
   Genes: mkn:MKAN_12125 or mft:XA26_21680

6. Cholesterol:Nad+ 3-Oxidoreductase (rxn16758_c), EC 1.1.1.145, 5.3.3.1
   NAD + Cholesterol ⇌ Cholestenone + NADH + H+  (cytosol)
   Genes: mkn:MKAN_07985 or kbs:EPA93_33540

7. Cholesterol:oxygen oxidoreductase (rxn01064_c), EC 1.1.3.6
   O2 + Cholesterol → Cholestenone + H2O2  (cytosol)
   Genes: mkn:MKAN_20310

Genes: hne:HNE_1461, mkn:MKAN_08100, msa:Mycsm_05758, mkn:MKAN_11300, mmi:MMAR_5010, mkn:MKAN_12120, mkn:MKAN_24985, mpa:MAP_2377, msa:Mycsm_04590, mkn:MKAN_11805, mkn:MKAN_12135, msal:DSM43276_00265, ssyi:EKG83_18725, mkn:MKAN_12130, mkn:MKAN_12115, mgo:AFA91_20495, mkn:MKAN_03885, mkn:MKAN_07985, kbs:EPA93_33540, mkn:MKAN_12125, mft:XA26_21680, mkn:MKAN_20310